AGORA2 Anaerostipes hadrus ERR1022376: Glutathione metabolism
Organism: Anaerostipes hadrus ERR1022376
4 reactions and 8 genes.

1. (5-Glutamyl)-peptide:amino-acid 5-glutamyltransferase, EC 2.3.2.2
   L-3-Cyanoalanine + L-glutamate + H+ ⇌ gamma-Glutamyl-beta-cyanoalanine + H2O  (cytosol)
   Genes: ERR1022376.contigs.RAST.CDS.5379

2. (5-Glutamyl)-peptide:amino-acid 5-glutamyltransferase, EC 2.3.2.2
   L-3-Cyanoalanine + L-glutamate + 2 H+ → gamma-Glutamyl-3-aminopropiononitrile + CO2 + H2O  (cytosol)
   Genes: ERR1022376.contigs.RAST.CDS.5379

3. Alanyl Aminopeptidase (Cys-Gly), EC 3.4.11.1, 3.4.11.2, 3.4.11.23, 3.4.13.-, 3.4.13.18
   L-cysteinylglycine + H2O → L-cysteine + Glycine  (cytosol)
   Genes: (ERR1022376.contigs.RAST.CDS.1313 or ERR1022376.contigs.RAST.CDS.1470 or ERR1022376.contigs.RAST.CDS.784) or ERR1022376.contigs.RAST.CDS.1005 or (ERR1022376.contigs.RAST.CDS.5686 or ERR1022376.contigs.RAST.CDS.3118) or ERR1022376.contigs.RAST.CDS.4671

4. Gamma-glutamyltransferase, EC 2.3.2.2
   L-cysteinylglycine + L-glutamate → Reduced glutathione + H2O  (cytosol)
   Genes: ERR1022376.contigs.RAST.CDS.5379

Genes: ERR1022376.contigs.RAST.CDS.5379, ERR1022376.contigs.RAST.CDS.1313, ERR1022376.contigs.RAST.CDS.1470, ERR1022376.contigs.RAST.CDS.784, ERR1022376.contigs.RAST.CDS.1005, ERR1022376.contigs.RAST.CDS.5686, ERR1022376.contigs.RAST.CDS.3118, ERR1022376.contigs.RAST.CDS.4671